Organism: Asparagus officinalis
Source: MapMan bin assignment (PLAZA 5.0)

Genes assigned to this bin (1):
- evm.TU.AsparagusV1_07.1292.V1.1

MapMan bin: RNA biosynthesis > RNA polymerase II-dependent transcription > RNA polymerase-II assembly and nuclear import > nuclear import factor (GPN1/QQT2)
Identifier: 15.3.1.3
Parent bin: RNA biosynthesis > RNA polymerase II-dependent transcription > RNA polymerase-II assembly and nuclear import
